Organism: Candidatus Kurthia intestinigallinarum. Proteins placed by automatic annotation (unreviewed entries).

Sub-pathway: FAD from FMN
Step 1 of 1: FAD synthase (EC 2.7.7.2); riboflavin kinase (EC 2.7.1.26). Genes: QI30_10195 (A0A433RT12)
  FMN + ATP + H(+) = FAD + diphosphate [RHEA:17237]
  riboflavin + ATP = FMN + ADP + H(+) [RHEA:14357]

Pathway: FAD biosynthesis (cofactor biosynthesis) in Candidatus Kurthia intestinigallinarum.
